Gut microbiome atlas model msp_2011: Arginine and proline metabolism
Organism: unclassified Bacteroidales (metagenomic species pangenome msp_2011)
14 reactions.
The model file names no subsystems; reactions are grouped by the subsystem or pathway that their identifiers have in BiGG, VMH, KEGG or MetaCyc, so a group may be only a fragment of its pathway.

1. L-Arginine carboxy-lyase (rxn00405), EC 4.1.1.19
   L-Arginine + H+ -> CO2 + Agmatine  (cytosol)

2. Agmatine iminohydrolase (rxn01029), EC 3.5.3.12
   H2O + Agmatine -> NH3 + N-Carbamoylputrescine  (cytosol)

3. N-Carbamoylputrescine amidohydrolase (rxn00853), EC 3.5.1.53
   H2O + 2 H+ + N-Carbamoylputrescine -> CO2 + NH3 + Putrescine  (cytosol)

4. Acetyl-CoA:alkane-alpha,omega-diamine N-acetyltransferase (rxn00855), EC 2.3.1.57
   Acetyl-CoA + Putrescine -> CoA + H+ + N-Acetylputrescine  (cytosol)

5. L-Ornithine:2-oxo-acid aminotransferase (rxn00467), EC 2.6.1.13
   2-Oxoglutarate + Ornithine <-> L-Glutamate + L-Glutamate5-semialdehyde  (cytosol)

6. ATP:L-glutamate 5-phosphotransferase (rxn00179), EC 2.7.2.11
   ATP + L-Glutamate + H+ <-> ADP + L-Glutamyl 5-phosphate  (cytosol)

7. L-Ornithine ammonia-lyase(cyclizing) (rxn00471), EC 4.3.1.12
   Ornithine -> NH3 + H+ + L-Proline  (cytosol)

8. L-Proline:NAD+ 5-oxidoreductase (rxn00929), EC 1.5.1.2
   NAD + L-Proline <-> NADH + H+ + 1-Pyrroline-5-carboxylate  (cytosol)

9. L-Proline:NADP+ 5-oxidoreductase (rxn00931), EC 1.5.1.2
   NADP + L-Proline <-> NADPH + H+ + 1-Pyrroline-5-carboxylate  (cytosol)

10. Carbamoyl-phosphate:L-ornithine carbamoyltransferase (rxn01019), EC 2.1.3.3
   Ornithine + Carbamoylphosphate -> Phosphate + 2 H+ + Citrulline  (cytosol)

11. L-Arginine,NADPH:oxygen oxidoreductase (nitric-oxide-forming) (rxn14058), EC 1.14.13.39
   3 NADPH + 4 O2 + 2 L-Arginine + 3 H+ <-> 4 H2O + 3 NADP + 2 Citrulline + 2 NO  (cytosol)

12. trans-4-Hydroxy-L-proline:NAD+ 5-oxidoreductase (rxn02356), EC 1.5.1.2, 1.5.1.12
   NAD + trans-4-Hydroxy-L-proline <-> NADH + H+ + 3-Hydroxy-L-1-pyrroline-5-carboxylate  (cytosol)

13. trans-4-Hydroxy-L-proline:NADP+ 5-oxidoreductase (rxn02358), EC 1.5.1.2, 1.5.1.12
   NADP + trans-4-Hydroxy-L-proline <-> NADPH + H+ + 3-Hydroxy-L-1-pyrroline-5-carboxylate  (cytosol)

14. N-Acetyl-L-glutamate-5-semialdehyde:NADP+ 5-oxidoreductase (rxn02465), EC 1.2.1.38
   NADP + Phosphate + 2-Acetamido-5-oxopentanoate <-> NADPH + n-acetylglutamyl-phosphate  (cytosol)